Organism: Maritimibacter fusiformis. Proteins placed by automatic annotation (unreviewed entries).

Sub-pathway: UDP-alpha-D-glucuronate from UDP-alpha-D-glucose
Step 1 of 1: UDP-glucose 6-dehydrogenase (EC 1.1.1.22). Genes: FVF75_13720 (A0A5D0RIC7)
  UDP-alpha-D-glucose + 2 NAD(+) + H2O = UDP-alpha-D-glucuronate + 2 NADH + 3 H(+) [RHEA:23596]

Pathway: UDP-alpha-D-glucuronate biosynthesis (nucleotide-sugar biosynthesis) in Maritimibacter fusiformis.
